Organism: Rohdeia mirabilis. Proteins placed by automatic annotation (unreviewed entries).

Sub-pathway: L-proline from L-glutamate 5-semialdehyde
Step 1 of 1: pyrroline-5-carboxylate reductase (EC 1.5.1.2). Genes: proC (Pla163_34930, A0A518D4E2)
  L-proline + NAD(+) = (S)-1-pyrroline-5-carboxylate + NADH + 2 H(+) [RHEA:14105]
  L-proline + NADP(+) = (S)-1-pyrroline-5-carboxylate + NADPH + 2 H(+) [RHEA:14109]

Pathway: L-proline biosynthesis (amino-acid biosynthesis) in Rohdeia mirabilis.
